# Cellular respiration > oxidative phosphorylation > cytochrome c oxidase complex > accessory assembly components > component COX19

Organism: Chlamydomonas reinhardtii
Source: MapMan bin assignment (PLAZA 5.0)

Genes assigned to this bin (1):
- CHLRE_10g454550v5 (uncharacterized protein)

Identifier: 2.4.5.2.7
Parent bin: Cellular respiration > oxidative phosphorylation > cytochrome c oxidase complex > accessory assembly components
